Pyridoxine 5'-phosphate biosynthesis in Limimaricola hongkongensis DSM 17492

Class: Cofactor biosynthesis. Proteins placed by automatic annotation (unreviewed entries).

Sub-pathway: pyridoxine 5'-phosphate from D-erythrose 4-phosphate
Step 4 of 5: 4-hydroxythreonine-4-phosphate dehydrogenase (EC 1.1.1.262). Genes: pdxA (Lokhon_00277, A0A017HGT6)
  4-(phosphooxy)-L-threonine + NAD(+) = 3-amino-2-oxopropyl phosphate + CO2 + NADH [RHEA:32275]
Step 5 of 5: pyridoxine 5'-phosphate synthase (EC 2.6.99.2). Genes: pdxJ (Lokhon_00552, A0A017HEY1)
  3-amino-2-oxopropyl phosphate + 1-deoxy-D-xylulose 5-phosphate = pyridoxine 5'-phosphate + phosphate + 2 H2O + H(+) [RHEA:15265]
